Chromatin organisation > DNA methylation > RNA-independent DNA methylation > regulatory cofactor (ORTH/VIM)
Ceratophyllum demersum, MapMan bin assignment (PLAZA 5.0)

Identifier: 12.5.2.3
Parent bin: Chromatin organisation > DNA methylation > RNA-independent DNA methylation

Genes assigned to this bin (2):
- CDE05G3596
- CDE09G0970
